A KEGG organism pathway
Organism: Haemophilus sp. oral taxon 036 (Prokaryotes > Bacteria > other Gammaproteobacteria > Haemophilus)
Projected from a reference pathway through KEGG orthologs, so not all of it need apply to this organism.

Reactions
- L-Tyrosine => L-Tyrosyl-tRNA(Tyr). ATP + L-Tyrosine + tRNA(Tyr) <=> AMP + Diphosphate + L-Tyrosyl-tRNA(Tyr) (R02918, EC 6.1.1.1). Catalysed by tyrosyl-tRNA synthetase: C3V42_07795.
- L-Alanine => L-Alanyl-tRNA. ATP + L-Alanine + tRNA(Ala) <=> AMP + Diphosphate + L-Alanyl-tRNA (R03038, EC 6.1.1.7). Catalysed by alanyl-tRNA synthetase: C3V42_03405.
- L-Arginine => L-Arginyl-tRNA(Arg). ATP + L-Arginine + tRNA(Arg) <=> AMP + Diphosphate + L-Arginyl-tRNA(Arg) (R03646, EC 6.1.1.19). Catalysed by arginyl-tRNA synthetase: C3V42_00440.
- L-Asparagine => L-Asparaginyl-tRNA(Asn). ATP + L-Asparagine + tRNA(Asn) <=> AMP + Diphosphate + L-Asparaginyl-tRNA(Asn) (R03648, EC 6.1.1.22). Catalysed by asparaginyl-tRNA synthetase: asnS (C3V42_00235).
- L-Cysteine => L-Cysteinyl-tRNA(Cys). ATP + L-Cysteine + tRNA(Cys) <=> AMP + Diphosphate + L-Cysteinyl-tRNA(Cys) (R03650, EC 6.1.1.16). Catalysed by cysteinyl-tRNA synthetase: cysS (C3V42_01640).
- L-Glutamine => Glutaminyl-tRNA. ATP + L-Glutamine + tRNA(Gln) <=> AMP + Diphosphate + Glutaminyl-tRNA (R03652, EC 6.1.1.18). Catalysed by glutaminyl-tRNA synthetase: C3V42_08255.
- Glycine => Glycyl-tRNA(Gly). ATP + Glycine + tRNA(Gly) <=> AMP + Diphosphate + Glycyl-tRNA(Gly) (R03654, EC 6.1.1.14). Catalysed by glycyl-tRNA synthetase alpha chain: glyQ (C3V42_03085); glycyl-tRNA synthetase beta chain: C3V42_03120.
- L-Histidine => L-Histidyl-tRNA(His). ATP + L-Histidine + tRNA(His) <=> AMP + Diphosphate + L-Histidyl-tRNA(His) (R03655, EC 6.1.1.21). Catalysed by histidyl-tRNA synthetase: C3V42_04290, C3V42_06950.
- L-Isoleucine => L-Isoleucyl-tRNA(Ile). ATP + L-Isoleucine + tRNA(Ile) <=> AMP + Diphosphate + L-Isoleucyl-tRNA(Ile) (R03656, EC 6.1.1.5). Catalysed by isoleucyl-tRNA synthetase: C3V42_05285.
- L-Leucine => L-Leucyl-tRNA. ATP + L-Leucine + tRNA(Leu) <=> AMP + Diphosphate + L-Leucyl-tRNA (R03657, EC 6.1.1.4). Catalysed by leucyl-tRNA synthetase: leuS (C3V42_05780).
- L-Lysine => L-Lysyl-tRNA. ATP + L-Lysine + tRNA(Lys) <=> AMP + Diphosphate + L-Lysyl-tRNA (R03658, EC 6.1.1.6). Catalysed by lysyl-tRNA synthetase, class II: lysS (C3V42_01280).
- L-Methionine => L-Methionyl-tRNA. ATP + L-Methionine + tRNA(Met) <=> AMP + Diphosphate + L-Methionyl-tRNA (R03659, EC 6.1.1.10). Catalysed by methionyl-tRNA synthetase: metG (C3V42_08405).
- L-Methionyl-tRNA + 10-Formyltetrahydrofolate <=> Tetrahydrofolate + N-Formylmethionyl-tRNA (R03940, EC 2.1.2.9). Catalysed by methionyl-tRNA formyltransferase: C3V42_04705.
- L-Phenylalanine => L-Phenylalanyl-tRNA(Phe). ATP + L-Phenylalanine + tRNA(Phe) <=> AMP + Diphosphate + L-Phenylalanyl-tRNA(Phe) (R03660, EC 6.1.1.20). Catalysed by phenylalanyl-tRNA synthetase alpha chain: C3V42_08190; phenylalanyl-tRNA synthetase beta chain: C3V42_08195.
- L-Proline => L-Prolyl-tRNA(Pro). ATP + L-Proline + tRNA(Pro) <=> AMP + Diphosphate + L-Prolyl-tRNA(Pro) (R03661, EC 6.1.1.15). Catalysed by prolyl-tRNA synthetase: proS (C3V42_04450).
- L-Serine => L-Seryl-tRNA(Ser). ATP + L-Serine + tRNA(Ser) <=> AMP + Diphosphate + L-Seryl-tRNA(Ser) (R03662, EC 6.1.1.11). Catalysed by seryl-tRNA synthetase: C3V42_01580.
- L-Threonine => L-Threonyl-tRNA(Thr). ATP + L-Threonine + tRNA(Thr) <=> AMP + Diphosphate + L-Threonyl-tRNA(Thr) (R03663, EC 6.1.1.3). Catalysed by threonyl-tRNA synthetase: C3V42_08610.
- L-Tryptophan => L-Tryptophanyl-tRNA(Trp). ATP + L-Tryptophan + tRNA(Trp) <=> AMP + Diphosphate + L-Tryptophanyl-tRNA(Trp) (R03664, EC 6.1.1.2). Catalysed by tryptophanyl-tRNA synthetase: trpS (C3V42_03690).
- L-Valine => L-Valyl-tRNA(Val). ATP + L-Valine + tRNA(Val) <=> AMP + Diphosphate + L-Valyl-tRNA(Val) (R03665, EC 6.1.1.9). Catalysed by valyl-tRNA synthetase: valS (C3V42_00315).
- L-Aspartate => L-Aspartyl-tRNA(Asp). tRNA(Asp) + L-Aspartate + ATP <=> L-Aspartyl-tRNA(Asp) + Diphosphate + AMP (R05577, EC 6.1.1.12). Catalysed by aspartyl-tRNA synthetase: aspS (C3V42_06150).
- L-Glutamate => L-Glutamyl-tRNA(Glu). tRNA(Glu) + L-Glutamate + ATP <=> L-Glutamyl-tRNA(Glu) + Diphosphate + AMP (R05578, EC 6.1.1.17). Catalysed by glutamyl-tRNA synthetase: C3V42_03200.
- L-Serine => L-Seryl-tRNA(Sec). ATP + L-Serine + tRNA(Sec) <=> AMP + Diphosphate + L-Seryl-tRNA(Sec) (R08218, EC 6.1.1.11). Catalysed by seryl-tRNA synthetase: C3V42_01580.
- L-Seryl-tRNA(Sec) => L-Selenocysteinyl-tRNA(Sec). L-Seryl-tRNA(Sec) + Selenophosphoric acid <=> L-Selenocysteinyl-tRNA(Sec) + Orthophosphate (R08219, EC 2.9.1.1). Catalysed by L-seryl-tRNA(Ser) seleniumtransferase: C3V42_04110.

Other genes on the map
- C3V42_03205: tRNA-Ala [K14218]
- C3V42_04685: tRNA-Ala [K14218]
- C3V42_05215: tRNA-Ala [K14218]
- C3V42_07560: tRNA-Ala [K14218]
- C3V42_02480: tRNA-Arg [K14219]
- C3V42_03725: tRNA-Arg [K14219]
- C3V42_03730: tRNA-Arg [K14219]
- C3V42_03900: tRNA-Arg [K14219]
- C3V42_01110: tRNA-Asn [K14220]
- C3V42_05360: tRNA-Asn [K14220]
- C3V42_01425: tRNA-Asp [K14221]
- C3V42_01430: tRNA-Asp [K14221]
- C3V42_04385: tRNA-Asp [K14221]
- C3V42_01830: tRNA-Cys [K14222]
- C3V42_00870: tRNA-Gln [K14223]
- C3V42_00875: tRNA-Gln [K14223]
- C3V42_02460: tRNA-Glu [K14224]
- C3V42_02655: tRNA-Glu [K14224]
- C3V42_04365: tRNA-Glu [K14224]
- C3V42_01825: tRNA-Gly [K14225]
- C3V42_02540: tRNA-Gly [K14225]
- C3V42_04010: tRNA-Gly [K14225]
- C3V42_07665: tRNA-Gly [K14225]
- C3V42_02475: tRNA-His [K14226]
- C3V42_04680: tRNA-Ile [K14227]
- C3V42_05210: tRNA-Ile [K14227]
- C3V42_07555: tRNA-Ile [K14227]
- C3V42_00880: tRNA-Leu [K14228]
- C3V42_01835: tRNA-Leu [K14228]
- C3V42_02545: tRNA-Leu [K14228]
- C3V42_03135: tRNA-Leu [K14228]
- C3V42_08555: tRNA-Leu [K14228]
- C3V42_01840: tRNA-Lys [K14229]
- C3V42_02550: tRNA-Lys [K14229]
- C3V42_02555: tRNA-Lys [K14229]
- C3V42_06310: tRNA-Lys [K14229]
- C3V42_00885: tRNA-Met [K14230]
- C3V42_02490: tRNA-Met [K14230]
- C3V42_03125: tRNA-Met [K14230]
- C3V42_08445: tRNA-Met [K14230]
- C3V42_05365: tRNA-Phe [K14231]
- C3V42_02470: tRNA-Pro [K14232]
- C3V42_03905: tRNA-Pro [K14232]
- C3V42_02610: tRNA-Ser [K14233]
- C3V42_03525: tRNA-Ser [K14233]
- C3V42_03735: tRNA-Ser [K14233]
- C3V42_07075: tRNA-Ser [K14233]
- C3V42_04005: tRNA-Thr [K14234]
- C3V42_04020: tRNA-Thr [K14234]
- C3V42_04390: tRNA-Trp [K14235]
- C3V42_04015: tRNA-Tyr [K14236]
- C3V42_00835: tRNA-Val [K14237]
- C3V42_03180: tRNA-Val [K14237]
- C3V42_03185: tRNA-Val [K14237]
- C3V42_03190: tRNA-Val [K14237]
- C3V42_03195: tRNA-Val [K14237]
- C3V42_04105: tRNA-Sec [K14238]

Name of this pathway: Aminoacyl-tRNA biosynthesis - Haemophilus sp. oral taxon 036
KEGG pathway hay00970
Class: Genetic Information Processing > Translation
